Organism: Nicotiana sylvestris
Source: PlantRegMap

Genes with the motif in their promoter (330):
LOC104220025, LOC104248750, LOC104229204, LOC104239720, LOC104232220, LOC104226820, LOC104213440, LOC104223271, LOC104211008, LOC104214328, LOC104227413, LOC104237245, LOC104243999, LOC104217419, LOC104235524, LOC104249124, LOC104210180, LOC104240610, LOC104215695, LOC104234514, LOC104217382, LOC104242816, LOC104244278, LOC104210998, LOC104217050,
LOC104244943, LOC104216798, LOC104220643, LOC104236536, LOC104223248, LOC104238726, LOC104214918, LOC104218837, LOC104229479, LOC104215191, LOC104224100, LOC104238351, LOC104211328, LOC104223995, LOC104246678, LOC104244205, LOC104247468, LOC104247075, LOC104243632, LOC104244612, LOC104216696, LOC104244605, LOC104223071, LOC104230972, LOC104237145,
LOC104236550, LOC104227193, LOC104237536, LOC104210918, LOC104249566, LOC104225369, LOC104227261, LOC104212636, LOC104218400, LOC104248636, LOC104210743, LOC104239931, LOC104236664, LOC104245266, LOC104249313, LOC104240279, LOC104235937, LOC104240789, LOC104215710, LOC104246215, LOC104212464, LOC104220432, LOC104211789, LOC104241855, LOC104221565,
LOC104213329, LOC104210008, LOC104235650, LOC104230818, LOC104240903, LOC104235585, LOC104237623, LOC104232160, LOC104225762, LOC104214827, LOC104215477, LOC104245849, LOC104249200, LOC104228906, LOC104224485, LOC104241476, LOC104224389, LOC104243855, LOC104236032, LOC104219269, LOC104219565, LOC104229603, LOC104239624, LOC104244123, LOC104214523,
LOC104228044, LOC104245469, LOC104237881, LOC104213650, LOC104235496, LOC104242862, LOC104246326, LOC104221651, LOC104218813, LOC104218441, LOC104213893, LOC104249728, LOC104243111, LOC104235764, LOC104232946, LOC104231061, LOC104229395, LOC104232936, LOC104224410, LOC104236042, LOC104237156, LOC104219986, LOC104211216, LOC104220692, LOC104220291,
LOC104227939, LOC104236741, LOC104224733, LOC104219498, LOC104210350, LOC104238126, LOC104229936, LOC104210356, LOC104238607, LOC104215903, LOC104231751, TRNAP-CGG, LOC104223186, LOC104226430, LOC104224729, LOC104210445, LOC104214365, LOC104219305, LOC104243520, LOC104234801, LOC104223883, LOC104245335, LOC104242653, LOC104249416, LOC104210119,
LOC104213453, LOC104248498, LOC104246610, LOC104227929, LOC104229225, LOC104216872, LOC104226869, LOC104237789, LOC104239817, LOC104248510, LOC104217856, LOC104229103, LOC104214265, LOC104222631, LOC104237973, LOC104236156, LOC104234252, LOC104232309, LOC104226353, LOC104217048, LOC104248406, LOC104240301, LOC104235962, LOC104214281, LOC104244798,
LOC104213157, LOC104248910, LOC104240453, LOC104227975, LOC104219570, LOC104239554, LOC104237104, LOC104226733, LOC104239542, LOC104229932, LOC104229939, LOC104229346, LOC104243183, LOC104237609, LOC104241895, LOC104232564, LOC104217256, LOC104217865, LOC104222285, LOC104248272, LOC104225928, LOC104237746, LOC104243576, LOC104221813, LOC104235573,
LOC104231427, LOC104240423, LOC104242254, LOC104237938, LOC104244675, LOC104219529, LOC104216055, LOC104214850, LOC104223866, LOC104240965, LOC104242949, LOC104220799, LOC104234969, LOC104234361, LOC104234057, LOC104221045, LOC104226254, LOC104232680, LOC104249089, LOC104242201, LOC104214400, LOC104220081, LOC104222525, LOC104222663, LOC104228636,
LOC104248978, LOC104212409, LOC104225772, LOC104228703, LOC104217648, LOC104234173, LOC104222231, LOC104246177, LOC104218952, LOC104236085, LOC104224742, LOC104224993, LOC104223196, LOC104216438, LOC104235237, LOC104212185, LOC104239418, LOC104226775, LOC104210675, LOC104210536, LOC104229184, LOC104219313, LOC104212228, LOC104245719, LOC104239863,
LOC104243134, LOC104226851, LOC104238739, LOC104231461, LOC104245405, LOC104233173, LOC104237781, LOC104228237, LOC104223045, LOC104222616, LOC104214892, LOC104231048, LOC104225317, LOC104225264, LOC104220061, LOC104241762, LOC104240556, LOC104242645, LOC104213653, LOC104240034, LOC104231872, LOC104233211, LOC104210257, LOC104216364, LOC104220054,
LOC104222927, LOC104245412, LOC104243596, LOC104230423, LOC104239496, LOC104236099, LOC104229896, LOC104216939, LOC104241261, LOC104225833, LOC104239915, LOC104217385, LOC104242724, LOC104226960, LOC104249352, LOC104218730, LOC104229799, LOC104211721, LOC104228586, LOC104234896, LOC104214736, LOC104219318, LOC104219090, LOC104236899, LOC104212497,
LOC104218459, LOC104213381, LOC104211107, LOC104239991, LOC104228686, TRNAI-UAU, LOC104245209, LOC104236342, LOC104230646, LOC104244160, LOC104241112, LOC104211406, LOC104242200, LOC104239321, LOC104246791, LOC104219123, LOC104241678, LOC104237212, LOC104219127, LOC104212242, LOC104240598, LOC104216064, LOC104237046, LOC104220938, LOC104228244,
LOC104224728, LOC104245164, LOC104215581, LOC104221018, LOC104240689

Regulon: LOC104217775 targets
